Prephenate biosynthesis in Dendrothele bispora CBS 962.96

Class: Metabolic intermediate biosynthesis. Proteins placed by automatic annotation (unreviewed entries).

Sub-pathway: prephenate from chorismate
Step 1 of 1: chorismate mutase (EC 5.4.99.5). Genes: K435DRAFT_776291 (A0A4S8ME35)
  chorismate = prephenate [RHEA:13897]
